A KEGG organism pathway
Organism: Tenacibaculum pacificus (Prokaryotes > Bacteria > Bacteroidota > Tenacibaculum)
Projected from a reference pathway through KEGG orthologs, so not all of it need apply to this organism.

## Reactions
* Succinate + Quinone => Fumarate + Hydroquinone. Quinone + Succinate <=> Hydroquinone + Fumarate (R02164, EC 1.3.5.1). Catalysed by succinate dehydrogenase flavoprotein subunit: PG913_12630; succinate dehydrogenase iron-sulfur subunit: PG913_12635; succinate dehydrogenase cytochrome b subunit: PG913_12625.

## Other genes on the map
* cyoE (PG913_11980): heme o synthase [K02257; EC 2.5.1.141]
* PG913_11965: cytochrome C oxidase subunit IV family protein [K02277; EC 7.1.1.9]
* PG913_11970: cytochrome c oxidase subunit 3 [K02276; EC 7.1.1.9]
* PG913_11975: cytochrome c oxidase subunit 3 [K02276; EC 7.1.1.9]
* PG913_11510: cbb3-type cytochrome c oxidase subunit I [K02274; EC 7.1.1.9]
* PG913_11515: cytochrome c oxidase subunit II [K02275; EC 7.1.1.9]
* PG913_00490: COX15/CtaA family protein [K02259; EC 1.17.99.9]
* PG913_09515: CcoQ/FixQ family Cbb3-type cytochrome c oxidase assembly chaperone [K00407]
* PG913_09510: c-type cytochrome [K00406]
* PG913_10625: cytochrome ubiquinol oxidase subunit I [K00425; EC 7.1.1.7]
* cydB (PG913_10630): cytochrome d ubiquinol oxidase subunit II [K00426; EC 7.1.1.7]
* atpA (PG913_12425): F0F1 ATP synthase subunit alpha [K02111; EC 7.1.2.2, 7.2.2.1]
* atpD (PG913_01175): F0F1 ATP synthase subunit beta [K02112; EC 7.1.2.2, 7.2.2.1]
* atpH (PG913_12430): ATP synthase F1 subunit delta [K02113]
* PG913_01180: F0F1 ATP synthase subunit epsilon [K02114]
* atpB (PG913_12445): F0F1 ATP synthase subunit A [K02108]
* PG913_12435: F0F1 ATP synthase subunit B [K02109]
* atpE (PG913_12440): ATP synthase F0 subunit C [K02110]
* PG913_11405: inorganic diphosphatase [K01507; EC 3.6.1.1]
* ppk2 (PG913_03265): polyphosphate kinase 2 [K22468; EC 2.7.4.34]
* ppk2 (PG913_03270): polyphosphate kinase 2 [K22468; EC 2.7.4.34]

The pathway described above: Oxidative phosphorylation - Tenacibaculum pacificus
KEGG pathway tpac00190
Class: Metabolism > Energy metabolism

## Modules complete in this genome
* Cytochrome c oxidase, prokaryotes (M00155)
